Organism: Luteibacter rhizovicinus. Proteins placed by automatic annotation (unreviewed entries).

Sub-pathway: L-tryptophan from chorismate
Step 1 of 5: anthranilate synthase (EC 4.1.3.27). Genes: trpE (EC912_11036, A0A4R3YHC3)
  chorismate + L-glutamine = anthranilate + pyruvate + L-glutamate + H(+) [RHEA:21732]
Step 2 of 5: anthranilate phosphoribosyltransferase (EC 2.4.2.18). Genes: trpD (EC912_10848, A0A4R3YI82)
  N-(5-phospho-beta-D-ribosyl)anthranilate + diphosphate = 5-phospho-alpha-D-ribose 1-diphosphate + anthranilate [RHEA:11768]
Step 3 of 5: phosphoribosylanthranilate isomerase (EC 5.3.1.24). Genes: trpF (EC912_103231, A0A4R3YQU9)
  N-(5-phospho-beta-D-ribosyl)anthranilate = 1-(2-carboxyphenylamino)-1-deoxy-D-ribulose 5-phosphate [RHEA:21540]
Step 4 of 5: indole-3-glycerol-phosphate synthase (EC 4.1.1.48). Genes: trpC (EC912_10849, A0A4R3YKX1)
  1-(2-carboxyphenylamino)-1-deoxy-D-ribulose 5-phosphate + H(+) = (1S,2R)-1-C-(indol-3-yl)glycerol 3-phosphate + CO2 + H2O [RHEA:23476]
Step 5 of 5: tryptophan synthase (EC 4.2.1.20). Genes: trpB (EC912_103230, A0A4R3YPD1), trpA (EC912_103229, A0A4R3YTS7)
  (1S,2R)-1-C-(indol-3-yl)glycerol 3-phosphate + L-serine = D-glyceraldehyde 3-phosphate + L-tryptophan + H2O [RHEA:10532]

Pathway: L-tryptophan biosynthesis (amino-acid biosynthesis) in Luteibacter rhizovicinus.
